Isopentenyl diphosphate biosynthesis via DXP pathway in Rubripirellula obstinata

Class: Isoprenoid biosynthesis. Proteins placed by automatic annotation (unreviewed entries).

Sub-pathway: isopentenyl diphosphate from 1-deoxy-D-xylulose 5-phosphate
Step 1 of 6: 1-deoxy-D-xylulose-5-phosphate reductoisomerase (EC 1.1.1.267). Genes: dxr (LF1_49010, A0A5B1CMC4)
  2-C-methyl-D-erythritol 4-phosphate + NADP(+) = 1-deoxy-D-xylulose 5-phosphate + NADPH + H(+) [RHEA:13717]
Step 2 of 6: 2-C-methyl-D-erythritol 4-phosphate cytidylyltransferase (EC 2.7.7.60). Genes: ispD (LF1_51000, A0A5B1CTI0)
  2-C-methyl-D-erythritol 4-phosphate + CTP + H(+) = 4-CDP-2-C-methyl-D-erythritol + diphosphate [RHEA:13429]
Step 3 of 6: 4-(cytidine 5'-diphospho)-2-C-methyl-D-erythritol kinase (EC 2.7.1.148). Genes: ispE (LF1_14840, A0A5B1CGT8)
  4-CDP-2-C-methyl-D-erythritol + ATP = 4-CDP-2-C-methyl-D-erythritol 2-phosphate + ADP + H(+) [RHEA:18437]
Step 4 of 6: 2-C-methyl-D-erythritol 2,4-cyclodiphosphate synthase (EC 4.6.1.12). Genes: ispF (LF1_27470, A0A5B1CG94)
  4-CDP-2-C-methyl-D-erythritol 2-phosphate = 2-C-methyl-D-erythritol 2,4-cyclic diphosphate + CMP [RHEA:23864]
Step 5 of 6: (E)-4-hydroxy-3-methylbut-2-enyl-diphosphate synthase (flavodoxin) (EC 1.17.7.3). Genes: ispG (LF1_03550, A0A5B1CD31)
  (2E)-4-hydroxy-3-methylbut-2-enyl diphosphate + oxidized [flavodoxin] + H2O + 2 H(+) = 2-C-methyl-D-erythritol 2,4-cyclic diphosphate + reduced [flavodoxin] [RHEA:43604]
Step 6 of 6: 4-hydroxy-3-methylbut-2-enyl diphosphate reductase (EC 1.17.7.4). Genes: ispH (LF1_28710, A0A5B1CJ88)
  dimethylallyl diphosphate + 2 oxidized [2Fe-2S]-[ferredoxin] + H2O = (2E)-4-hydroxy-3-methylbut-2-enyl diphosphate + 2 reduced [2Fe-2S]-[ferredoxin] + 2 H(+) [RHEA:24825]
  isopentenyl diphosphate + 2 oxidized [2Fe-2S]-[ferredoxin] + H2O = (2E)-4-hydroxy-3-methylbut-2-enyl diphosphate + 2 reduced [2Fe-2S]-[ferredoxin] + 2 H(+) [RHEA:24488]
